# Xanthomonas campestris pv. campestris 55-2

Carbohydrate-active enzymes of this genome, by CAZy family (locus or protein name [GenBank protein]).
Taxonomy ID: 340
Lineage: cellular organisms; Bacteria; Pseudomonadati; Pseudomonadota; Gammaproteobacteria; Lysobacterales; Lysobacteraceae; Xanthomonas; Xanthomonas campestris
Glycoside Hydrolases (GH) in 99 proteins; GlycosylTransferases (GT) in 51 proteins; Polysaccharide Lyases (PL) in 6 proteins; Carbohydrate Esterases (CE) in 9 proteins; Carbohydrate-Binding Modules (CBM) in 16 proteins

GH1 (1): JH308_01770 [WDK50117.1]
GH2 (4): JH308_14210 [WDK48477.1]; JH308_21485 [WDK52110.1]; JH308_05840 [WDK50826.1]; JH308_15645 [WDK48731.1]
GH3 (8): JH308_01160 [WDK50011.1]; JH308_06605 [WDK51885.1]; JH308_21545 [WDK52111.1]; JH308_05805 (fragment) [WDK50820.1]; JH308_14215 [WDK48478.1]; JH308_08530 [WDK51304.1]; JH308_05975 (NagZ) [WDK50852.1]; JH308_04955 [WDK50671.1]
GH5 (4): JH308_20660 [WDK52100.1]; JH308_20655 [WDK49594.1]; JH308_08545 [WDK51307.1]; JH308_20645 [WDK49592.1]
GH5+CBM2 (1): JH308_17370 [WDK49041.1]
GH5+CBM63 (1): JH308_17450 [WDK49053.1]
GH6 (2): JH308_17445 [WDK52047.1]; JH308_15635 (fragment) [WDK48729.1]
GH9 (1): JH308_11625 [WDK48029.1]
GH10 (2): JH308_21475 [WDK49730.1]; JH308_21490 [WDK49732.1]
GH12 (2): JH308_16680 [WDK48918.1]; JH308_16675 [WDK48917.1]
GH13 (7): JH308_19920 (TreS) [WDK49476.1]; JH308_12055 [WDK48102.1]; JH308_18545 (TreY) [WDK49237.1]; JH308_19925 [WDK49477.1]; JH308_03205 [WDK51842.1]; JH308_12090 [WDK48108.1]; JH308_16580 [WDK52033.1]
GH15 (3): JH308_00225 [WDK49845.1]; JH308_04895 [WDK50659.1]; JH308_14945 [WDK48602.1]
GH16 (1): JH308_05490 [WDK50765.1]
GH18 (1): JH308_14200 [WDK48475.1]
GH20 (1): JH308_14205 [WDK48476.1]
GH23 (3): JH308_11295 [WDK51782.1]; JH308_16815 [WDK48941.1]; JH308_12525 [WDK48185.1]
GH23+CBM50 (1): JH308_04420 [WDK50585.1]
GH28 (2): JH308_17085 [WDK52042.1]; JH308_10995 [WDK51724.1]
GH29 (2): JH308_14195 [WDK48474.1]; JH308_05810 [WDK50821.1]
GH30 (1): JH308_04890 [WDK50658.1]
GH31 (1): JH308_08435 [WDK51287.1]
GH33 (1): JH308_14305 [WDK48490.1]
GH35 (3): JH308_14230 [WDK48480.1]; JH308_11745 [WDK48049.1]; JH308_08430 [WDK51286.1]
GH37 (1): JH308_17415 (TreA) [WDK49048.1]
GH39 (1): JH308_00315 [WDK49863.1]
GH43 (2): JH308_11710 [WDK51963.1]; JH308_21455 [WDK49727.1]
GH43+CBM91 (4): JH308_05430 [WDK50754.1]; JH308_19835 [WDK49463.1]; JH308_21550 [WDK52112.1]; JH308_21760 [WDK49779.1]
GH51 (1): JH308_05505 [WDK50768.1]
GH53 (2): JH308_05845 [WDK50827.1]; JH308_17710 [WDK49096.1]
GH67 (1): JH308_21565 [WDK52113.1]
GH73 (1): JH308_09390 (FlgJ) [WDK51452.1]
GH74 (1): JH308_08420 [WDK51284.1]
GH77 (1): JH308_18550 [WDK49238.1]
GH84 (1): JH308_09815 [WDK51528.1]
GH92 (4): JH308_16500 [WDK48886.1]; JH308_04910 [WDK50662.1]; JH308_20925 [WDK49641.1]; JH308_14225 [WDK48479.1]
GH94 (1): JH308_21695 [WDK52115.1]
GH95 (1): JH308_08440 [WDK51288.1]
GH97 (2): JH308_15650 [WDK48732.1]; JH308_12070 [WDK48105.1]
GH103 (2): JH308_17080 (MltB) [WDK48989.1]; JH308_21265 [WDK49699.1]
GH113 (1): JH308_02840 [WDK50310.1]
GH121 (1): JH308_11715 [WDK48043.1]
GH125 (1): JH308_14220 [WDK52002.1]
GH144 (1): JH308_10675 [WDK51669.1]
GH146 (1): JH308_11690 [WDK48039.1]
GH158 (1): JH308_03155 [WDK50365.1]
GH186 (1): JH308_21335 [WDK49706.1]
GHnc (6): JH308_15365 [WDK48677.1]; JH308_02315 [WDK50217.1]; JH308_12130 [WDK48114.1]; JH308_05760 [WDK51872.1]; JH308_04615 (MltG) [WDK50618.1]; JH308_17075 [WDK48988.1]
GT1 (2): JH308_11905 [WDK48076.1]; JH308_00890 [WDK49965.1]
GT2 (12): JH308_02830 [WDK50309.1]; JH308_11915 [WDK48078.1]; JH308_02505 [WDK50249.1]; JH308_00195 [WDK49840.1]; JH308_02820 [WDK50307.1]; JH308_04555 (fragment) [WDK50609.1]; JH308_14065 [WDK52000.1]; JH308_08020 [WDK51212.1]; JH308_00955 [WDK49976.1]; JH308_01920 [WDK50146.1]; JH308_17340 (MdoH) [WDK49035.1]; JH308_01535 [WDK50079.1]
GT2+GT2 (1): JH308_09310 [WDK51437.1]
GT2+GTnc (1): JH308_14440 [WDK48514.1]
GT4 (8): JH308_16490 [WDK48884.1]; JH308_02445 [WDK50240.1]; JH308_04300 [WDK50571.1]; JH308_08055 [WDK51219.1]; JH308_11970 [WDK48089.1]; JH308_08050 [WDK51218.1]; JH308_01780 [WDK50119.1]; JH308_02465 [WDK50242.1]
GT5 (1): JH308_18565 (GlgA) [WDK49241.1]
GT9 (1): JH308_04460 [WDK50592.1]
GT19 (1): JH308_06390 (LpxB) [WDK50926.1]
GT20 (2): JH308_14705 (GgpS) [WDK48557.1]; JH308_14950 (OtsA) [WDK48603.1]
GT25 (1): JH308_19585 [WDK49415.1]
GT26 (1): JH308_11945 [WDK48084.1]
GT28 (1): JH308_03080 (MurG) [WDK50352.1]
GT30 (1): JH308_16475 (WaaA) [WDK48881.1]
GT32 (1): JH308_11600 [WDK48024.1]
GT41 (1): JH308_03820 [WDK50483.1]
GT51 (4): JH308_14435 (MrcB) [WDK48513.1]; JH308_04730 (PbpC) [WDK51858.1]; JH308_14070 (MtgA) [WDK48450.1]; JH308_15980 [WDK48792.1]
GT70 (1): JH308_11955 [WDK48086.1]
GT84+GH189+GH94 (1): JH308_09975 [WDK51552.1]
GT94 (1): JH308_11965 [WDK48088.1]
GT119 (2): JH308_03075 (FtsW) [WDK50351.1]; JH308_17110 (RodA) [WDK48994.1]
GT121 (2): JH308_01530 [WDK50078.1]; JH308_16485 [WDK48883.1]
GTnc (4): JH308_07865 [WDK51182.1]; JH308_17540 [WDK49069.1]; JH308_02795 [WDK50302.1]; JH308_16745 [WDK48929.1]
PL1 (4): JH308_02645 [WDK50276.1]; JH308_02655 (fragment) [WDK51833.1]; JH308_13815 [WDK48408.1]; JH308_02650 [WDK50277.1]
PL3 (1): JH308_05650 [WDK50796.1]
PL10 (1): JH308_20010 (PelA) [WDK49489.1]
CE4 (1): JH308_19175 (PuuE) [WDK49344.1]
CE8 (2): JH308_20015 [WDK49490.1]; JH308_10990 [WDK51723.1]
CE9 (1): JH308_16835 (NagA) [WDK48943.1]
CE11 (1): JH308_03110 [WDK50358.1]
CE12 (2): JH308_19870 [WDK52085.1]; JH308_19810 [WDK49458.1]
CE20 (2): JH308_21560 [WDK49743.1]; JH308_08425 [WDK51285.1]
CBM32 (1): JH308_10655 [WDK51953.1]
CBM48+GH13 (5): JH308_18555 (TreZ) [WDK49239.1]; JH308_15095 (GlgX) [WDK48629.1]; JH308_18560 [WDK49240.1]; JH308_18535 (GlgX) [WDK49235.1]; JH308_19915 (GlgB) [WDK49475.1]
CBM50 (3): JH308_08205 [WDK51248.1]; JH308_01505 [WDK50073.1]; JH308_01315 [WDK50039.1]